EMBL GEMs Loktanella tamlensis DSM 26879: Cysteine Metabolism
Organism: Loktanella tamlensis DSM 26879
10 reactions and 15 genes.
The model file names no subsystems; reactions are grouped by the subsystem or pathway that their identifiers have in BiGG, VMH, KEGG or MetaCyc, so a group may be only a fragment of its pathway.

1. Alanyl aminopeptidase (cys-gly) (AMPTASECG), EC 3.4.13.18
   Cys-Gly + H2O => L-Cysteine + Glycine  (cytosol)
   Genes: WP_090199267.1 or WP_090200465.1 or WP_090201680.1

2. Sulfate adenyltransferase (SADT2), EC 2.7.7.4
   ATP + GTP + H2O + Sulfate => Adenosine 5'-phosphosulfate + GDP + Phosphate + Diphosphate  (cytosol)
   Genes: WP_090194797.1

3. Adenylyl-sulfate kinase (ADSK), EC 2.7.1.25
   Adenosine 5'-phosphosulfate + ATP => ADP + H+ + 3'-Phosphoadenylyl sulfate  (cytosol)

4. Phosphoadenylyl-sulfate reductase (thioredoxin) (PAPSR), EC 1.8.4.8
   3'-Phosphoadenylyl sulfate + Reduced thioredoxin => 2 H+ + Adenosine 3',5'-bisphosphate + Sulfite + Oxidized thioredoxin  (cytosol)
   Genes: WP_090197243.1 or WP_090201075.1 or WP_090201443.1

5. 3',5'-bisphosphate nucleotidase (BPNT), EC 3.1.3.7
   H2O + Adenosine 3',5'-bisphosphate => AMP + Phosphate  (cytosol)
   Genes: WP_090200370.1 or WP_090201223.1

6. Sulfite reductase  NADPH2 (SULR), EC 1.8.1.2
   5 H+ + 3 Nicotinamide adenine dinucleotide phosphate - reduced + Sulfite => 3 H2O + Hydrogen sulfide + 3 Nicotinamide adenine dinucleotide phosphate  (cytosol)
   Genes: WP_090200162.1

7. Cysteine synthase (CYSS), EC 2.5.1.65
   O-Acetyl-L-serine + Hydrogen sulfide => Acetate + L-Cysteine + H+  (cytosol)
   Genes: WP_090196818.1 or WP_090197765.1

8. Phosphoadenylyl-sulfate reductase (glutaredoxin) (PAPSR2), EC 1.8.4.8
   Glutaredoxin (reduced) + 3'-Phosphoadenylyl sulfate => Glutaredoxin (oxidized) + 2 H+ + Adenosine 3',5'-bisphosphate + Sulfite  (cytosol)
   Genes: WP_090201567.1

9. Serine O-acetyltransferase (SERAT), EC 2.3.1.30
   Acetyl-CoA + L-Serine <=> O-Acetyl-L-serine + Coenzyme A  (cytosol)
   Genes: WP_090198774.1

10. O-acetyl-L-serine sulfhydrylase (SLCYSS), EC 2.5.1.47
   O-Acetyl-L-serine + Thiosulfate => Acetate + S-Sulfo-L-cysteine  (cytosol)
   Genes: WP_090200718.1